Glyoxylate cycle in Bordetella genomosp. 11

Class: Carbohydrate metabolism. Proteins placed by automatic annotation (unreviewed entries).

Sub-pathway: (S)-malate from isocitrate
Step 2 of 2: malate synthase (EC 2.3.3.9). Genes: CAL28_09870 (A0A261UDX4)
  glyoxylate + acetyl-CoA + H2O = (S)-malate + CoA + H(+) [RHEA:18181]
